Organism: Petunia axillaris
Source: MapMan bin assignment (PLAZA 5.0)

Genes assigned to this bin (1):
- Peaxi162Scf00222g00418

MapMan bin: Protein modification > glycosylation > N-linked glycosylation > complex N-glycan maturation > beta-1,3-galactosyltransferase
Identifier: 18.1.1.6.9
Parent bin: Protein modification > glycosylation > N-linked glycosylation > complex N-glycan maturation
